AMP biosynthesis via de novo pathway in Homarus americanus

Class: Purine metabolism. Proteins placed by automatic annotation (unreviewed entries).

Sub-pathway: AMP from IMP
Step 1 of 2: adenylosuccinate synthase (EC 6.3.4.4). Genes: adssl1a-L (Hamer_G002880, A0A8J5MUD3)
  IMP + L-aspartate + GTP = N(6)-(1,2-dicarboxyethyl)-AMP + GDP + phosphate + 2 H(+) [RHEA:15753]
